Polypeptide chain elongation in Histoplasma capsulatum G186AR

Class: Protein biosynthesis. Proteins placed by automatic annotation (unreviewed entries).

Member. Genes: HCBG_01183 (C0NA24)
  ATP + H2O = ADP + phosphate + H(+) [RHEA:13065]
Other members. Genes: MEF1 (HCBG_07038, C0NUK7)
